Coenzyme metabolism > chlorophyll metabolism > chlorophyll biosynthesis > magnesium-chelatase complex > component CHLH
Zostera marina, MapMan bin assignment (PLAZA 5.0)

Identifier: 7.13.1.1.2
Parent bin: Coenzyme metabolism > chlorophyll metabolism > chlorophyll biosynthesis > magnesium-chelatase complex

Genes assigned to this bin (1):
- Zosma02g25790
